Organism: Mariprofundus ferrooxydans PV-1. Proteins placed by automatic annotation (unreviewed entries).

Sub-pathway: isocitrate from oxaloacetate
Step 1 of 2: citrate synthase (unknown stereospecificity) (EC 2.3.3.16); citrate (Si)-synthase (EC 2.3.3.1). Genes: SPV1_13402 (Q0EWI1), SPV1_09318 (Q0F001)
  oxaloacetate + acetyl-CoA + H2O = citrate + CoA + H(+) [RHEA:16845]
Step 2 of 2: aconitate hydratase (EC 4.2.1.3); 2-methylisocitrate dehydratase (EC 4.2.1.99). Genes: SPV1_08281 (Q0EX70)
  citrate = D-threo-isocitrate [RHEA:10336]
  (2S,3R)-3-hydroxybutane-1,2,3-tricarboxylate = 2-methyl-cis-aconitate + H2O [RHEA:17941]

Sub-pathway: succinate from succinyl-CoA (ligase route)
Step 1 of 1: succinate--CoA ligase (ADP-forming) (EC 6.2.1.5); succinate--CoA ligase (GDP-forming) (EC 6.2.1.4). Genes: sucD (SPV1_00782, Q0EXT2), sucC (SPV1_00777, Q0EXT3)
  succinate + ATP + CoA = succinyl-CoA + ADP + phosphate [RHEA:17661]
  GTP + succinate + CoA = succinyl-CoA + GDP + phosphate [RHEA:22120]

Sub-pathway: fumarate from succinate (eukaryal route)
Step 1 of 1: succinate dehydrogenase (EC 1.3.5.1). Genes: SPV1_03978 (Q0F3J5)
  a quinone + succinate = fumarate + a quinol [RHEA:40523]

Sub-pathway: (S)-malate from fumarate
Step 1 of 1: fumarate hydratase (EC 4.2.1.2). Genes: fumC (SPV1_03578, Q0F3S5)
  (S)-malate = fumarate + H2O [RHEA:12460]

Not placed at a step:
Other members. Genes: SPV1_03983 (Q0F3J4)

Pathway: tricarboxylic acid cycle (carbohydrate metabolism) in Mariprofundus ferrooxydans PV-1.
